Organism: Croceibacterium mercuriale. Proteins placed by automatic annotation (unreviewed entries).

Member: 7-carboxy-7-deazaguanine synthase (EC 4.3.99.3). Genes: queE (PK98_00620, A0A0B2BZ57)
  6-carboxy-5,6,7,8-tetrahydropterin + H(+) = 7-carboxy-7-carbaguanine + NH4(+) [RHEA:27974]
Member: 7-cyano-7-deazaguanine synthase (EC 6.3.4.20). Genes: queC (PK98_11100, A0A0B2BSX0)
  7-carboxy-7-carbaguanine + NH4(+) + 2 ATP = 7-cyano-7-carbaguanine + 2 AMP + 2 diphosphate + 2 H(+) [RHEA:27982]

Pathway: 7-cyano-7-deazaguanine biosynthesis (purine metabolism) in Croceibacterium mercuriale.
